Pyridoxine 5'-phosphate biosynthesis in Sediminihaliea albiluteola

Class: Cofactor biosynthesis. Proteins placed by automatic annotation (unreviewed entries).

Sub-pathway: pyridoxine 5'-phosphate from D-erythrose 4-phosphate
Step 2 of 5: 4-phosphoerythronate dehydrogenase (EC 1.1.1.290). Genes: pdxB (H2508_04655, A0A7W2TUZ5)
  4-phospho-D-erythronate + NAD(+) = (R)-3-hydroxy-2-oxo-4-phosphooxybutanoate + NADH + H(+) [RHEA:18829]
Step 3 of 5: phosphoserine transaminase (EC 2.6.1.52). Genes: serC (H2508_07055, A0A7W2YJ77)
  4-(phosphooxy)-L-threonine + 2-oxoglutarate = (R)-3-hydroxy-2-oxo-4-phosphooxybutanoate + L-glutamate [RHEA:16573]
  O-phospho-L-serine + 2-oxoglutarate = 3-phosphooxypyruvate + L-glutamate [RHEA:14329]
Step 4 of 5: 4-hydroxythreonine-4-phosphate dehydrogenase (EC 1.1.1.262). Genes: pdxA (H2508_13215, A0A7W2TY39)
  4-(phosphooxy)-L-threonine + NAD(+) = 3-amino-2-oxopropyl phosphate + CO2 + NADH [RHEA:32275]
Step 5 of 5: pyridoxine 5'-phosphate synthase (EC 2.6.99.2). Genes: pdxJ (H2508_07130, A0A7W2YJ84)
  3-amino-2-oxopropyl phosphate + 1-deoxy-D-xylulose 5-phosphate = pyridoxine 5'-phosphate + phosphate + 2 H2O + H(+) [RHEA:15265]
